Murein Biosynthesis in Shewanella waksmanii ATCC BAA 643
Subsystem of EMBL GEMs Shewanella waksmanii ATCC BAA 643, a genome-scale metabolic model of Shewanella waksmanii ATCC BAA 643. It holds 12 reactions and 8 genes.
The model file names no subsystems; reactions are grouped by the subsystem or pathway that their identifiers have in BiGG, VMH, KEGG or MetaCyc, so a group may be only a fragment of its pathway.

- N-Acetyl-D-mannosamine + H2O + Phosphoenolpyruvate => N-Acetylneuraminate + Phosphate in the cytosol. N-Acetylneuraminate pyruvate-lyase (EC 2.5.1.56), encoded by WP_037470373.1.
- H2O + Two linked disacharide pentapeptide and tripeptide murein units (uncrosslinked, middle of chain) => D-Alanine + Two linked disacharide tetrapeptide and tripeptide murein units (uncrosslinked, middle of chain) in the periplasm. Murein D,D-carboxypeptidase (murein5p3p) (periplasm) (EC 3.4.16.4), encoded by WP_028775262.1 or WP_037470550.1.
- 2 Undecaprenyl-diphospho-N-acetylmuramoyl-(N-acetylglucosamine)-L-ala-D-glu-meso-2,6-diaminopimeloyl-D-ala-D-ala [cytosol] => 2 H+ [cytosol] + 2 Undecaprenyl diphosphate [cytosol] + Two linked disacharide pentapeptide murein units (uncrosslinked, middle of chain) [periplasm]. Murein polymerizing transglycosylase, encoded by WP_028772088.1 or WP_028774582.1 or (WP_028772088.1 and WP_028772571.1) or (WP_028772571.1 and WP_028774582.1).
- Two linked disacharide pentapeptide murein units (uncrosslinked, middle of chain) => D-Alanine + Two disacharide linked murein units, pentapeptide crosslinked tetrapeptide (A2pm->D-ala) (middle of chain) in the periplasm. Murein crosslinking transpeptidase 1A:(A2pm->D-ala) (periplasm), encoded by WP_028771847.1 or WP_028772088.1 or WP_028774582.1 or WP_028775258.1.
- H2O + Two disacharide linked murein units, pentapeptide crosslinked tetrapeptide (A2pm->D-ala) (middle of chain) => D-Alanine + Two disacharide linked murein units, tetrapeptide corsslinked tetrapeptide (A2pm->D-ala) (middle of chain) in the periplasm. Murein D,D-carboxypeptidase (murein5px4p) (periplasm) (EC 3.4.16.4), encoded by WP_028775262.1 or WP_037470550.1.
- Two linked disacharide pentapeptide murein units (uncrosslinked, middle of chain) => D-Alanyl-D-alanine + Two disacharide linked murein units, pentapeptide corsslinked tripeptide (A2pm->A2pm) (middle of chain) in the periplasm. Murein crosslinking transpeptidase 1B:(A2pm->A2pm) (periplasm), encoded by WP_028772088.1 or WP_028774582.1.
- H2O + Two disacharide linked murein units, pentapeptide corsslinked tripeptide (A2pm->A2pm) (middle of chain) => D-Alanyl-D-alanine + Two disacharide linked murein units, tripeptide crosslinked tripeptide (A2pm->A2pm) (middle of chain) in the periplasm. Murein L,D-carboxypeptidase (murein5px3p) (periplasm) (EC 3.4.17.13), no gene assigned.
- H2O + Two linked disacharide pentapeptide murein units (uncrosslinked, middle of chain) => D-Alanine + Two linked disacharide pentapeptide and tetrapeptide murein units (uncrosslinked, middle of chain) in the periplasm. Murein D,D-carboxypeptidase (murein5p5p) (periplasm) (EC 3.4.16.4), encoded by WP_028775262.1 or WP_037470550.1.
- H2O + Two linked disacharide pentapeptide and tetrapeptide murein units (uncrosslinked, middle of chain) => D-Alanine + Two linked disacharide tetrapeptide murein units (uncrosslinked, middle of chain) in the periplasm. Murein D,D-carboxypeptidase (murein5p4p) (periplasm) (EC 3.4.16.4), encoded by WP_028775262.1 or WP_037470550.1.
- Undecaprenyl-diphospho-N-acetylmuramoyl-(N-acetylglucosamine)-L-ala-D-glu-meso-2,6-diaminopimeloyl-D-ala-D-ala [cytosol] + Two linked disacharide pentapeptide murein units (uncrosslinked, middle of chain) [periplasm] => H+ [cytosol] + Undecaprenyl diphosphate [cytosol] + Three linked disacharide pentapeptide murein units (uncrosslinked, middle of chain) [periplasm]. Murein polymerizing transglycosylase 2 (three linked units), encoded by WP_028772088.1 or WP_028774582.1 or (WP_028772088.1 and WP_028772571.1) or (WP_028772571.1 and WP_028774582.1).
- Three linked disacharide pentapeptide murein units (uncrosslinked, middle of chain) => 2 D-Alanine + Three disacharide linked murein units (pentapeptide crosslinked tetrapeptide (A2pm->D-ala) tetrapeptide corsslinked tetrapeptide (A2pm->D-ala)) (middle of chain) in the periplasm. Murein crosslinking transpeptidase 1A:(A2pm->D-ala) (periplasm), encoded by WP_028771847.1 or WP_028772088.1 or WP_028774582.1 or WP_028775258.1.
- H2O + Three disacharide linked murein units (pentapeptide crosslinked tetrapeptide (A2pm->D-ala) tetrapeptide corsslinked tetrapeptide (A2pm->D-ala)) (middle of chain) => D-Alanine + Three disacharide linked murein units (tetrapeptide crosslinked tetrapeptide (A2pm->D-ala) & tetrapeptide corsslinked tetrapeptide (A2pm->D-ala)) (middle of chain) in the periplasm. Murein D,D-carboxypeptidase (murein5px4px4p) (periplasm) (EC 3.4.16.4), encoded by WP_028775262.1 or WP_037470550.1.

Genes: WP_037470373.1, WP_028771847.1, WP_028772088.1, WP_028774582.1, WP_028775258.1, WP_028775262.1, WP_037470550.1, WP_028772571.1